Protein translocation > nucleus > nucleocytoplasmic transport > nuclear pore complex (NPC) > outer ring > scaffold nucleoporin (NUP75/85)
Tarenaya hassleriana, MapMan bin assignment (PLAZA 5.0)

Identifier: 23.5.1.1.1.5
Parent bin: Protein translocation > nucleus > nucleocytoplasmic transport > nuclear pore complex (NPC) > outer ring

Genes assigned to this bin (1):
- THA.LOC104803757
